Glycerol degradation via glycerol kinase pathway in Vagococcus humatus

Class: Polyol metabolism. Proteins placed by automatic annotation (unreviewed entries).

Sub-pathway: sn-glycerol 3-phosphate from glycerol
Step 1 of 1: glycerol kinase (EC 2.7.1.30). Genes: glpK (C7P63_03015, A0A3R9YKX9)
  glycerol + ATP = sn-glycerol 3-phosphate + ADP + H(+) [RHEA:21644]
